Biotin biosynthesis in Rhizorhabdus dicambivorans Ndbn-20

Genome GCF_002355275.1 (Alphaproteobacteria); 7 of 8 orthologous groups present.

- UbiE, Ubiquinone/menaquinone biosynthesis C-methylase UbiE/MenG (COG2226): CMV14_RS00120 (WP_139114843.1, 238 aa), CMV14_RS00885 (WP_066969131.1, 195 aa), CMV14_RS01760 (WP_066960026.1, 234 aa), CMV14_RS02585 (WP_066969676.1, 257 aa), CMV14_RS06005 (WP_066968797.1, 322 aa), CMV14_RS10640 (WP_066958882.1, 298 aa), CMV14_RS11010 (WP_066958947.1, 243 aa), CMV14_RS12195 (WP_066959151.1, 286 aa), CMV14_RS13390 (WP_066963496.1, 264 aa), CMV14_RS23580 (WP_066968260.1, 327 aa), CMV14_RS25145 (WP_017501308.1, 224 aa), CMV14_RS27210 (WP_238147079.1, 146 aa)
- CypX, Cytochrome P450 (COG2124; EC 1.14.14.46): CMV14_RS03985 (WP_066959550.1, 409 aa), CMV14_RS05770 (WP_083216058.1, 431 aa), CMV14_RS05780 (WP_066967701.1, 407 aa), CMV14_RS05790 (WP_066967697.1, 413 aa), CMV14_RS06795 (WP_066960750.1, 420 aa), CMV14_RS07330 (WP_096367687.1, 356 aa), CMV14_RS07595 (WP_066967516.1, 399 aa), CMV14_RS09320 (WP_066964460.1, 416 aa), CMV14_RS09375 (WP_066964472.1, 402 aa), CMV14_RS10645 (WP_066958883.1, 460 aa), CMV14_RS13125 (WP_202820851.1, 354 aa), CMV14_RS14475 (WP_066970395.1, 400 aa), CMV14_RS14515 (WP_066969616.1, 399 aa), CMV14_RS14560 (WP_066969632.1, 392 aa), CMV14_RS15290 (WP_066963091.1, 414 aa), CMV14_RS16040 (WP_176489164.1, 407 aa), CMV14_RS16590 (WP_066969471.1, 403 aa), CMV14_RS16650 (WP_066969497.1, 422 aa), CMV14_RS16770 (WP_066968994.1, 421 aa), CMV14_RS18570 (WP_066962497.1, 419 aa), CMV14_RS18610 (WP_238147085.1, 415 aa), CMV14_RS18620 (WP_066962472.1, 416 aa), CMV14_RS18890 (WP_066961149.1, 413 aa), CMV14_RS18980 (WP_066961190.1, 417 aa), CMV14_RS19520 (WP_066961463.1, 401 aa), CMV14_RS19755 (WP_066966106.1, 388 aa), CMV14_RS19975 (WP_066966218.1, 410 aa), CMV14_RS20000 (WP_083215982.1, 422 aa), CMV14_RS20010 (WP_192876300.1, 407 aa), CMV14_RS22720 (WP_238147123.1, 412 aa)
  a C2-C8-saturated long-chain fatty acyl-[ACP] + 2 reduced [flavodoxin] + 3 O2 = 6-carboxyhexanoyl-[ACP] + a fatty aldehyde + 2 oxidized [flavodoxin] + 3 H2O + 3 H(+)
- BioF, 7-keto-8-aminopelargonate synthetase (COG0156; EC 2.3.1.47): CMV14_RS08690 (WP_066969152.1, 369 aa), CMV14_RS21425 (WP_066965888.1, 401 aa), CMV14_RS22890 (WP_066963732.1, 404 aa)
  6-carboxyhexanoyl-[ACP] + L-alanine + H(+) = (8S)-8-amino-7-oxononanoate + holo-[ACP] + CO2
- BioA, Adenosylmethionine-8-amino-7-oxononanoate aminotransferase (COG0161; EC 2.6.1.62): CMV14_RS08680 (WP_066969156.1, 417 aa), CMV14_RS16450 (WP_202820863.1, 439 aa), CMV14_RS19080 (WP_066961245.1, 445 aa), CMV14_RS19350 (WP_238147097.1, 422 aa)
  (8S)-8-amino-7-oxononanoate + S-adenosyl-L-methionine = S-adenosyl-4-methylsulfanyl-2-oxobutanoate + (7R,8S)-7,8-diammoniononanoate
- BioD, Dethiobiotin synthetase (COG0132; EC 6.3.3.3): CMV14_RS08685 (WP_066969154.1, 209 aa)
  (7R,8S)-7,8-diammoniononanoate + CO2 + ATP = (4R,5S)-dethiobiotin + ADP + phosphate + 3 H(+)
- BioB, Biotin synthase (COG0502; EC 2.8.1.6): CMV14_RS01105 (WP_066965414.1, 338 aa)
  (4R,5S)-dethiobiotin + (sulfur carrier)-SH + 2 reduced [2Fe-2S]-[ferredoxin] + 2 S-adenosyl-L-methionine = (sulfur carrier)-H + biotin + 2 5'-deoxyadenosine + 2 L-methionine + 2 oxidized [2Fe-2S]-[ferredoxin]
- BirA2, Biotin-protein ligase (COG0340; EC 6.3.4.15): CMV14_RS00910 (WP_238147275.1, 219 aa)
  biotin + L-lysyl-[protein] + ATP = N(6)-biotinyl-L-lysyl-[protein] + AMP + diphosphate + H(+)
Not found in this genome: BioW (COG1424)
